# Fructose and mannose metabolism - Oligella ureolytica
KEGG pathway oue00051
Organism: Oligella ureolytica (Prokaryotes > Bacteria > Betaproteobacteria > Oligella)
The steps and any description are KEGG's general ones. This genome's genes are matched to them by orthology.
Class: Metabolism > Carbohydrate metabolism

Reactions:
- D-Mannose 6-phosphate <=> D-Mannose 1-phosphate (R01818, EC 5.4.2.8). Catalysed by phosphomannomutase / phosphoglucomutase: I6G29_04545.
- D-Fructose 1,6-bisphosphate => D-Fructose 6-phosphate. D-Fructose 1,6-bisphosphate + H2O <=> D-Fructose 6-phosphate + Orthophosphate (R00762, EC 3.1.3.11). Catalysed by fructose-1,6-bisphosphatase I: I6G29_03300.
- D-Fructose 1,6-bisphosphate <=> D-Glyceraldehyde 3-phosphate. D-Fructose 1,6-bisphosphate <=> Glycerone phosphate + D-Glyceraldehyde 3-phosphate (R01068, EC 4.1.2.13). Catalysed by fructose-bisphosphate aldolase, class II: I6G29_10765.
- D-Glyceraldehyde 3-phosphate <=> Glycerone phosphate (R01015, EC 5.3.1.1). Catalysed by triosephosphate isomerase (TIM): I6G29_03105.
- D-Fructose 1-phosphate <=> Glycerone phosphate + D-Glyceraldehyde (R02568, EC 4.1.2.13). Catalysed by fructose-bisphosphate aldolase, class II: I6G29_10765.
- D-Mannose => D-Mannose 6-phosphate. Protein N(pi)-phospho-L-histidine + D-Mannose <=> Protein histidine + D-Mannose 6-phosphate (R02630, EC 2.7.1.191). Catalysed by mannose PTS system EIIA component: I6G29_01030.
- L-Fuculose 1-phosphate => (S)-Lactaldehyde + Glycerone phosphate. L-Fuculose 1-phosphate <=> Glycerone phosphate + (S)-Lactaldehyde (R02262, EC 4.1.2.17). Catalysed by L-fuculose-phosphate aldolase: I6G29_01865.
